Organism: Hordeum vulgare
Source: MapMan bin assignment (PLAZA 5.0)

Genes assigned to this bin (4):
Horvu_MOREX_3H01G069600, Horvu_MOREX_3H01G069800, Horvu_MOREX_Un01G039300, Horvu_MOREX_Un01G042200

MapMan bin: Protein modification > phosphorylation > TKL protein kinase superfamily > protein kinase (Thaumatin)
Identifier: 18.4.1.28
Parent bin: Protein modification > phosphorylation > TKL protein kinase superfamily
